A KEGG organism pathway
Organism: Vibrio sinaloensis (Prokaryotes > Bacteria > other Gammaproteobacteria > Vibrio)
The steps and any description are KEGG's general ones. This genome's genes are matched to them by orthology.
Only part of this genome's gene assignments is listed here.

Reactions
- Malonyl-CoA + Acyl-carrier protein => Malonyl-[acyl-carrier protein]. Malonyl-CoA + Acyl-carrier protein <=> CoA + Malonyl-[acyl-carrier protein] (R01626, EC 2.3.1.39). Catalysed by [acyl-carrier-protein] S-malonyltransferase: fabD (MTO69_04620).
- Apo-[acyl-carrier protein] => Acyl-carrier protein. CoA + Apo-[acyl-carrier protein] <=> Adenosine 3',5'-bisphosphate + Acyl-carrier protein (R01625, EC 2.7.8.7). Catalysed by holo-[acyl-carrier protein] synthase: acpS (MTO69_02270).

Name of this pathway: Mycolic acid biosynthesis - Vibrio sinaloensis
KEGG pathway vsi00074
Class: Metabolism > Lipid metabolism
